One subsystem of EMBL GEMs Thermodesulfovibrio yellowstonii DSM 11347, a genome-scale metabolic model of Thermodesulfovibrio yellowstonii DSM 11347: 24 reactions and 22 genes.
The model file names no subsystems; reactions are grouped by the subsystem or pathway that their identifiers have in BiGG, VMH, KEGG or MetaCyc, so a group may be only a fragment of its pathway.

reaction | equation | compartment | EC | gene rule | PMID
Adenosylmethionine decarboxylase | S-Adenosyl-L-methionine + H+ => S-Adenosylmethioninamine + CO2 | cytosol | 4.1.1.50 | YP_002248094.1 | -
Spermidine synthase | S-Adenosylmethioninamine + Putrescine => 5-Methylthioadenosine + H+ + Spermidine | cytosol | 2.5.1.16 | YP_002249552.1 | -
5  methylthioadenosine phosphorylase | 5-Methylthioadenosine + Phosphate => Adenine + 5-Methylthio-5-deoxy-D-ribose 1-phosphate | cytosol | 2.4.2.28 | YP_002248810.1 | -
5-methylthioribose-1-phosphate isomerase | 5-Methylthio-5-deoxy-D-ribose 1-phosphate <=> 5-Methylthio-5-deoxy-D-ribulose 1-phosphate | cytosol | 5.3.1.23 | YP_002249298.1 | -
5-Methylthio-5-deoxy-D-ribulose 1-phosphate dehydratase | 5-Methylthio-5-deoxy-D-ribulose 1-phosphate => H2O + 2,3-diketo-5-methylthio-1-phosphopentane | cytosol | 4.2.1.109 | - | -
2,3-diketo-5-methylthio-1-phosphopentane degradation reaction | H2O + O2 + 2,3-diketo-5-methylthio-1-phosphopentane => Formate + 2 H+ + Phosphate + 2-keto-4-methylthiobutyrate | cytosol | - | - | -
2-keto-4-methylthiobutyrate transamination | L-Glutamate + 2-keto-4-methylthiobutyrate => 2-Oxoglutarate + L-Methionine | cytosol | 2.6.1.5, 2.6.1.57 | YP_002248764.1 | -
4-aminobutyrate transaminase | 4-Aminobutanoate + 2-Oxoglutarate => L-Glutamate + Succinic semialdehyde | cytosol | 2.6.1.19 | - | -
N-acetylglutamate synthase | Acetyl-CoA + L-Glutamate => N-Acetyl-L-glutamate + CoA + H+ | cytosol | 2.3.1.1 | YP_002248425.1 or YP_002248871.1 or YP_002249320.1 | -
Acetylglutamate kinase | N-Acetyl-L-glutamate + ATP => N-Acetyl-L-glutamyl 5-phosphate + ADP | cytosol | 2.7.2.8 | YP_002249399.1 or YP_002249449.1 | -
N-acetyl-g-glutamyl-phosphate reductase | N-Acetyl-L-glutamate 5-semialdehyde + NADP+ + Phosphate <=> N-Acetyl-L-glutamyl 5-phosphate + H+ + NADPH | cytosol | 1.2.1.38 | YP_002249425.1 | -
Acetylornithine transaminase | N2-Acetyl-L-ornithine + 2-Oxoglutarate <=> N-Acetyl-L-glutamate 5-semialdehyde + L-Glutamate | cytosol | 2.6.1.11 | YP_002248513.1 | -
Glutamate 5-kinase | ATP + L-Glutamate => ADP + L-Glutamate 5-phosphate | cytosol | 2.7.2.11 | YP_002248279.1 | -
Glutamate-5-semialdehyde dehydrogenase | L-Glutamate 5-phosphate + H+ + NADPH => L-Glutamate 5-semialdehyde + NADP+ + Phosphate | cytosol | 1.2.1.41 | YP_002248631.1 | -
L-glutamate 5-semialdehyde dehydratase (spontaneous) | L-Glutamate 5-semialdehyde => 1-Pyrroline-5-carboxylate + H+ + H2O | cytosol | - | none (spontaneous) | -
Pyrroline-5-carboxylate reductase | 1-Pyrroline-5-carboxylate + 2 H+ + NADPH => NADP+ + L-Proline | cytosol | 1.5.1.2 | YP_002249590.1 | -
Pyrroline-5-carboxylate reductase(nadh) | 1-Pyrroline-5-carboxylate + 2 H+ + NADH => NAD+ + L-Proline | cytosol | 1.5.99.8 | YP_002249590.1 | -
Gamma-hydroxybutyrate dehydrogenase (NADH) | H+ + NADH + Succinic semialdehyde <=> Gamma-hydroxybutyrate + NAD+ | cytosol | 1.1.1.61 | - | -
2 3 diketo 5 methylthio 1 phosphopentane degradation reaction | 3 H2O + 2,3-diketo-5-methylthio-1-phosphopentane => Formate + 6 H+ + Phosphate + 2-keto-4-methylthiobutyrate | cytosol | - | - | -
Carbamoyl-phosphate synthase (glutamine-hydrolysing) | 2 ATP + L-Glutamine + H2O + Bicarbonate => 2 ADP + Carbamoyl phosphate + L-Glutamate + 2 H+ + Phosphate | cytosol | 6.3.5.5 | YP_002249059.1 or (YP_002249057.1 and YP_002249059.1) | -
Ornithine carbamoyltransferase | Carbamoyl phosphate + Ornithine <=> L-Citrulline + H+ + Phosphate | cytosol | 2.1.3.3 | YP_002248512.1 | -
Argininosuccinate synthase | L-Aspartate + ATP + L-Citrulline => AMP + N(omega)-(L-Arginino)succinate + H+ + Diphosphate | cytosol | 6.3.4.5 | YP_002248890.1 or YP_002249424.1 | -
Argininosuccinate lyase | N(omega)-(L-Arginino)succinate <=> L-Arginine + Fumarate | cytosol | 4.3.2.1 | YP_002248396.1 | -
Ornithine Decarboxylase | H+ + Ornithine => CO2 + Putrescine | cytosol | 4.1.1.17 | YP_002249553.1 | -

Subsystem: Arginine and proline metabolism